One carbon pool by folate - Psilocybe cubensis (magic mushroom)
KEGG pathway pcub00670
Organism: Psilocybe cubensis (magic mushroom) (Eukaryotes > Fungi > Basidiomycetes > Agaricomycetes)
The steps and any description are KEGG's general ones. This genome's genes are matched to them by orthology.
Only part of this genome's gene assignments is listed here.
Class: Metabolism > Metabolism of cofactors and vitamins

## C1-unit interconversion, eukaryotes (module M00141, complete in this genome)
Step 1: Tetrahydrofolate <=> 5,10-Methylenetetrahydrofolate. 5,10-Methylenetetrahydrofolate + Glycine + H2O <=> Tetrahydrofolate + L-Serine (R00945, EC 2.1.2.1). Catalysed by glycine hydroxymethyltransferase: JR316_0010226.
Step 2: 5,10-Methylenetetrahydrofolate <=> 5,10-Methenyltetrahydrofolate. 5,10-Methylenetetrahydrofolate + NADP+ <=> 5,10-Methenyltetrahydrofolate + NADPH (R01220, EC 1.5.1.5). Catalysed by methylenetetrahydrofolate dehydrogenase (NADP+) / methenyltetrahydrofolate cyclohydrolase / formyltetrahydrofolate synthetase: JR316_0003739. Alternatively: 5,10-Methylenetetrahydrofolate + NAD+ <=> 5,10-Methenyltetrahydrofolate + NADH (R01218, EC 1.5.1.15). Catalysed by methylenetetrahydrofolate dehydrogenase (NAD+): JR316_0004465.
Step 3: 5,10-Methenyltetrahydrofolate <=> 10-Formyltetrahydrofolate. 5,10-Methenyltetrahydrofolate + H2O <=> 10-Formyltetrahydrofolate + H+ (R01655, EC 3.5.4.9). Catalysed by methylenetetrahydrofolate dehydrogenase (NADP+) / methenyltetrahydrofolate cyclohydrolase / formyltetrahydrofolate synthetase: JR316_0003739.
Step 4: 10-Formyltetrahydrofolate <=> Tetrahydrofolate. Tetrahydrofolate + Formate + ATP <=> ADP + Orthophosphate + 10-Formyltetrahydrofolate (R00943, EC 6.3.4.3). Catalysed by methylenetetrahydrofolate dehydrogenase (NADP+) / methenyltetrahydrofolate cyclohydrolase / formyltetrahydrofolate synthetase: JR316_0003739.

## Cysteine biosynthesis, homocysteine + serine => cysteine (module M00338, complete in this genome)
Step 1: L-Serine + L-Homocysteine => L-Cystathionine. L-Serine + L-Homocysteine <=> L-Cystathionine + H2O (R01290, EC 4.2.1.22). Catalysed by cystathionine beta-synthase: JR316_0007978.
Step 2: L-Cystathionine => L-Cysteine. L-Cystathionine + H2O <=> L-Cysteine + Ammonia + 2-Oxobutanoate (R01001, EC 4.4.1.1). Catalysed by cystathionine gamma-lyase: JR316_0010297.

## Methionine degradation (module M00035, partly present)
Step 1: L-Methionine => S-Adenosyl-L-methionine. Orthophosphate + Diphosphate + S-Adenosyl-L-methionine <=> ATP + L-Methionine + H2O (R00177, EC 2.5.1.6). Catalysed by S-adenosylmethionine synthetase: JR316_0008903.
Step 2: S-Adenosyl-L-methionine => S-Adenosyl-L-homocysteine. Reaction R04858.
Step 3: S-Adenosyl-L-homocysteine => L-Homocysteine. S-Adenosyl-L-homocysteine + H2O <=> Adenosine + L-Homocysteine (R00192, EC 3.13.2.1). Catalysed by adenosylhomocysteinase: JR316_0010106.
Step 4: L-Serine + L-Homocysteine => L-Cystathionine. Reaction R01290 (JR316_0007978), as in step 1 of module M00338.

## Further reactions
- Tetrahydrofolate <=> 5,10-Methylenetetrahydrofolate. [Protein]-S8-aminomethyldihydrolipoyllysine + Tetrahydrofolate <=> Dihydrolipoylprotein + 5,10-Methylenetetrahydrofolate + Ammonia (R04125, EC 2.1.2.10). Catalysed by glycine cleavage system T protein (aminomethyltransferase): JR316_0007718.
- 5,10-Methylenetetrahydrofolate => 5-Methyltetrahydrofolate. 5-Methyltetrahydrofolate + NADP+ <=> 5,10-Methylenetetrahydrofolate + NADPH + H+ (R01224, EC 1.5.1.53). Catalysed by methylenetetrahydrofolate reductase (NADPH): JR316_0003599, JR316_0008028.
- 5,10-Methylenetetrahydrofolate <=> Dihydrofolate. dUMP + 5,10-Methylenetetrahydrofolate <=> Dihydrofolate + dTMP (R02101, EC 2.1.1.45). Catalysed by thymidylate synthase: JR316_0012818.
- Dihydrofolate <=> Tetrahydrofolate. Tetrahydrofolate + NAD+ <=> Dihydrofolate + NADH + H+ (R00936, EC 1.5.1.3). Catalysed by dihydrofolate reductase: JR316_0001019.
- Dihydrofolate <=> Tetrahydrofolate. Tetrahydrofolate + NADP+ <=> Dihydrofolate + NADPH + H+ (R00939, EC 1.5.1.3). Catalysed by dihydrofolate reductase: JR316_0001019.
- 5,10-Methenyltetrahydrofolate => Folinic acid. Folinic acid <=> 5,10-Methenyltetrahydrofolate + H2O (R02300, EC 2.1.2.10). Catalysed by glycine cleavage system T protein (aminomethyltransferase): JR316_0007718.
- 5,10-Methenyltetrahydrofolate => Tetrahydrofolate. 5'-Phosphoribosylglycinamide + 5,10-Methenyltetrahydrofolate + H2O <=> 5'-Phosphoribosyl-N-formylglycinamide + Tetrahydrofolate (R04326, EC 2.1.2.2). Catalysed by phosphoribosylglycinamide formyltransferase: JR316_0008740.
- 10-Formyltetrahydrofolate <=> Tetrahydrofolate. 10-Formyltetrahydrofolate + 5'-Phosphoribosylglycinamide <=> Tetrahydrofolate + 5'-Phosphoribosyl-N-formylglycinamide (R04325, EC 2.1.2.2). Catalysed by phosphoribosylglycinamide formyltransferase: JR316_0008740.
- 10-Formyltetrahydrofolate <=> Tetrahydrofolate. 10-Formyltetrahydrofolate + 1-(5'-Phosphoribosyl)-5-amino-4-imidazolecarboxamide <=> Tetrahydrofolate + 1-(5'-Phosphoribosyl)-5-formamido-4-imidazolecarboxamide (R04560, EC 2.1.2.3). Catalysed by phosphoribosylaminoimidazolecarboxamide formyltransferase / IMP cyclohydrolase: JR316_0008169.
- Folate => Tetrahydrofolate. Tetrahydrofolate + 2 NAD+ <=> Folate + 2 NADH + 2 H+ (R00937, EC 1.5.1.3). Catalysed by dihydrofolate reductase: JR316_0001019.
- Folate => Tetrahydrofolate. Tetrahydrofolate + 2 NADP+ <=> Folate + 2 NADPH + 2 H+ (R00940, EC 1.5.1.3). Catalysed by dihydrofolate reductase: JR316_0001019.
- Folate <=> Dihydrofolate. Dihydrofolate + NAD+ <=> Folate + NADH + H+ (R02235, EC 1.5.1.3). Catalysed by dihydrofolate reductase: JR316_0001019.
- Folate <=> Dihydrofolate. Dihydrofolate + NADP+ <=> Folate + NADPH + H+ (R02236, EC 1.5.1.3). Catalysed by dihydrofolate reductase: JR316_0001019.

## Other genes on the map
- JR316_0000573: Putative glycine dehydrogenase (decarboxylating), mitochondrial [K00281; EC 1.4.4.2]
- JR316_0011840: dihydrolipoamide dehydrogenase precursor [K00382; EC 1.8.1.4]
- JR316_0000935: Glycine cleavage system H protein, mitochondrial [K02437]

## Modules complete in this genome
- C1-unit interconversion, eukaryotes (M00141)
- Cysteine biosynthesis, homocysteine + serine => cysteine (M00338)
- Glycine cleavage system (M00621)
